# Pentose phosphate pathway - Comamonas thiooxydans
KEGG pathway ctt00030
Organism: Comamonas thiooxydans (Prokaryotes > Bacteria > Betaproteobacteria > Comamonas)
Derived from the reference map by orthology, which does not show that the pathway is active here.
Class: Metabolism > Carbohydrate metabolism

Pentose phosphate pathway, non-oxidative phase, fructose-6P => ribose-5P (module M00007, complete in this genome)
1) D-Fructose 6-phosphate + D-Glyceraldehyde 3-phosphate <=> D-Erythrose 4-phosphate + D-Xylulose 5-phosphate (R01067, EC 2.2.1.1). Catalysed by transketolase: CtCNB1_4632.
2) D-Erythrose 4-phosphate + D-Fructose 6-phosphate <=> Sedoheptulose 7-phosphate + D-Glyceraldehyde 3-phosphate. Sedoheptulose 7-phosphate + D-Glyceraldehyde 3-phosphate <=> D-Erythrose 4-phosphate + D-Fructose 6-phosphate (R08575, EC 2.2.1.2). Catalysed by transaldolase: CtCNB1_0679.
3) Sedoheptulose 7-phosphate + D-Glyceraldehyde 3-phosphate <=> D-Ribose 5-phosphate + D-Xylulose 5-phosphate (R01641, EC 2.2.1.1). Catalysed by transketolase: CtCNB1_4632.
4) D-Xylulose 5-phosphate <=> D-Ribulose 5-phosphate. D-Ribulose 5-phosphate <=> D-Xylulose 5-phosphate (R01529, EC 5.1.3.1). Catalysed by ribulose-phosphate 3-epimerase: CtCNB1_4472.
5) D-Ribulose 5-phosphate <=> D-Ribose 5-phosphate. D-Ribose 5-phosphate <=> D-Ribulose 5-phosphate (R01056, EC 5.3.1.6). Catalysed by ribose 5-phosphate isomerase A: CtCNB1_2240.

Pentose phosphate pathway (Pentose phosphate cycle) (module M00004, partly present)
1) beta-D-Glucose 6-phosphate => D-Glucono-1,5-lactone 6-phosphate. Reaction R02736 or R10907. No gene is listed for this step.
2) D-Glucono-1,5-lactone 6-phosphate => 6-Phospho-D-gluconate. Reaction R02035. No gene is listed for this step.
3) 6-Phospho-D-gluconate => D-Ribulose 5-phosphate. Reaction R01528 or R10221. No gene is listed for this step.
4) D-Ribulose 5-phosphate <=> D-Xylulose 5-phosphate. Reaction R01529 (CtCNB1_4472), as in step 4 of module M00007.
5) From the product of step 3: D-Ribulose 5-phosphate <=> D-Ribose 5-phosphate. Reaction R01056 (CtCNB1_2240), as in step 5 of module M00007.
6) D-Ribose 5-phosphate + D-Xylulose 5-phosphate <=> Sedoheptulose 7-phosphate + D-Glyceraldehyde 3-phosphate. Reaction R01641 (CtCNB1_4632), as in step 3 of module M00007.
7) Sedoheptulose 7-phosphate + D-Glyceraldehyde 3-phosphate <=> D-Erythrose 4-phosphate + D-Fructose 6-phosphate. Reaction R08575 (CtCNB1_0679), as in step 2 of module M00007.
8) D-Erythrose 4-phosphate + D-Xylulose 5-phosphate <=> D-Fructose 6-phosphate + D-Glyceraldehyde 3-phosphate. Reaction R01067 (CtCNB1_4632), as in step 1 of module M00007.
9) D-Fructose 6-phosphate <=> alpha-D-Glucose 6-phosphate. alpha-D-Glucose 6-phosphate <=> D-Fructose 6-phosphate (R13199, EC 5.3.1.9). Catalysed by glucose-6-phosphate isomerase: CtCNB1_0678, CtCNB1_2756.
10) alpha-D-Glucose 6-phosphate <=> beta-D-Glucose 6-phosphate (R02739, EC 5.3.1.9). Catalysed by glucose-6-phosphate isomerase: CtCNB1_0678, CtCNB1_2756.

Formaldehyde assimilation, ribulose monophosphate pathway (module M00345, partly present)
1) D-Ribulose 5-phosphate + Formaldehyde <=> D-arabino-Hex-3-ulose 6-phosphate. Reaction R05338. No gene is listed for this step.
2) D-arabino-Hex-3-ulose 6-phosphate <=> D-Fructose 6-phosphate. Reaction R05339. No gene is listed for this step.
3) D-Fructose 6-phosphate => D-Fructose 1,6-bisphosphate. ATP + D-Fructose 6-phosphate <=> ADP + D-Fructose 1,6-bisphosphate (R00756, EC 2.7.1.11). Catalysed by ATP-dependent phosphofructokinase / diphosphate-dependent phosphofructokinase: CtCNB1_0988.
4) D-Fructose 1,6-bisphosphate <=> D-Glyceraldehyde 3-phosphate. D-Fructose 1,6-bisphosphate <=> Glycerone phosphate + D-Glyceraldehyde 3-phosphate (R01068, EC 4.1.2.13). Catalysed by fructose-bisphosphate aldolase, class II: CtCNB1_4620.

Entner-Doudoroff pathway, glucose-6P => glyceraldehyde-3P + pyruvate (module M00008, partly present)
1) beta-D-Glucose 6-phosphate => D-Glucono-1,5-lactone 6-phosphate. Reaction R02736. No gene is listed for this step.
2) D-Glucono-1,5-lactone 6-phosphate => 6-Phospho-D-gluconate. Reaction R02035. No gene is listed for this step.
3) 6-Phospho-D-gluconate => 2-Dehydro-3-deoxy-6-phospho-D-gluconate. 6-Phospho-D-gluconate <=> 2-Dehydro-3-deoxy-6-phospho-D-gluconate + H2O (R02036, EC 4.2.1.12). Catalysed by phosphogluconate dehydratase: CtCNB1_3428.
4) 2-Dehydro-3-deoxy-6-phospho-D-gluconate <=> D-Glyceraldehyde 3-phosphate + Pyruvate (R05605, EC 4.1.2.14). Catalysed by 2-dehydro-3-deoxyphosphogluconate aldolase / (4S)-4-hydroxy-2-oxoglutarate aldolase: CtCNB1_3429.

Further reactions
  D-Ribose 5-phosphate <=> 5-Phospho-alpha-D-ribose 1-diphosphate. ATP + D-Ribose 5-phosphate <=> AMP + 5-Phospho-alpha-D-ribose 1-diphosphate (R01049, EC 2.7.6.1). Catalysed by ribose-phosphate pyrophosphokinase: CtCNB1_0814.
  D-Fructose 6-phosphate <=> D-Fructose 1,6-bisphosphate. Diphosphate + D-Fructose 6-phosphate <=> Orthophosphate + D-Fructose 1,6-bisphosphate (R00764, EC 2.7.1.90). Catalysed by ATP-dependent phosphofructokinase / diphosphate-dependent phosphofructokinase: CtCNB1_0988.
  D-Fructose 1,6-bisphosphate => D-Fructose 6-phosphate. D-Fructose 1,6-bisphosphate + H2O <=> D-Fructose 6-phosphate + Orthophosphate (R00762, EC 3.1.3.11). Catalysed by fructose-1,6-bisphosphatase I: CtCNB1_2987.
  alpha-D-Glucose 6-phosphate <=> beta-D-Fructose 6-phosphate (R02740, EC 5.3.1.9). Catalysed by glucose-6-phosphate isomerase: CtCNB1_0678, CtCNB1_2756.
  D-Gluconic acid => 6-Phospho-D-gluconate. ATP + D-Gluconic acid <=> ADP + 6-Phospho-D-gluconate (R01737, EC 2.7.1.12). Catalysed by gluconokinase: CtCNB1_3424.
  D-Gluconic acid <=> 2-Keto-D-gluconic acid. D-Gluconic acid + NADP+ <=> 2-Keto-D-gluconic acid + NADPH + H+ (R01739, EC 1.1.1.215). Catalysed by glyoxylate/hydroxypyruvate/2-ketogluconate reductase: CtCNB1_1419.
  D-Gluconic acid => 2-Keto-D-gluconic acid. D-Gluconic acid + FAD <=> 2-Keto-D-gluconic acid + FADH2 (R01741, EC 1.1.99.3). Catalysed by gluconate 2-dehydrogenase alpha chain: CtCNB1_2719; gluconate 2-dehydrogenase gamma chain: CtCNB1_2720.
  D-Glycerate => 2-Phospho-D-glycerate. D-Glycerate + ATP <=> 2-Phospho-D-glycerate + ADP (R08572, EC 2.7.1.165). Catalysed by glycerate 2-kinase: CtCNB1_3712.

Modules complete in this genome
  PRPP biosynthesis, ribose-5P => PRPP (M00005)
  Pentose phosphate pathway, non-oxidative phase, fructose-6P => ribose-5P (M00007)
